Organism: Shewanella loihica PV-4. Proteins placed by automatic annotation (unreviewed entries).

Sub-pathway: FMN from riboflavin (ATP route)
Step 1 of 1: riboflavin kinase (EC 2.7.1.26); FAD synthase (EC 2.7.7.2). Genes: Shew_1098 (A3QBX1)
  riboflavin + ATP = FMN + ADP + H(+) [RHEA:14357]
  FMN + ATP + H(+) = FAD + diphosphate [RHEA:17237]

Pathway: FMN biosynthesis (cofactor biosynthesis) in Shewanella loihica PV-4.
